Protoheme biosynthesis in Sphaerotilus hippei

Class: Porphyrin-containing compound metabolism. Proteins placed by automatic annotation (unreviewed entries).

Sub-pathway: protoheme from protoporphyrin-IX
Step 1 of 1: protoporphyrin ferrochelatase (EC 4.98.1.1); coproporphyrin ferrochelatase (EC 4.99.1.9). Genes: hemH (C7444_111101, A0A318GYB3)
  heme b + 2 H(+) = protoporphyrin IX + Fe(2+) [RHEA:22584]
  Fe-coproporphyrin III + 2 H(+) = coproporphyrin III + Fe(2+) [RHEA:49572]
